Organism: Thalassotalea mangrovi. Proteins placed by automatic annotation (unreviewed entries).

Sub-pathway: L-histidine from 5-phospho-alpha-D-ribose 1-diphosphate
Step 1 of 9: ATP phosphoribosyltransferase (EC 2.4.2.17). Genes: hisG (E8M12_14400, A0A4U1B2A6)
  1-(5-phospho-beta-D-ribosyl)-ATP + diphosphate = 5-phospho-alpha-D-ribose 1-diphosphate + ATP [RHEA:18473]
Step 3 of 9: phosphoribosyl-AMP cyclohydrolase (EC 3.5.4.19); phosphoribosyl-ATP diphosphatase (EC 3.6.1.31). Genes: hisI (E8M12_14365, A0A4U1B2G8)
  1-(5-phospho-beta-D-ribosyl)-5'-AMP + H2O = 1-(5-phospho-beta-D-ribosyl)-5-[(5-phospho-beta-D-ribosylamino)methylideneamino]imidazole-4-carboxamide [RHEA:20049]
  1-(5-phospho-beta-D-ribosyl)-ATP + H2O = 1-(5-phospho-beta-D-ribosyl)-5'-AMP + diphosphate + H(+) [RHEA:22828]
Step 4 of 9: 1-(5-phosphoribosyl)-5-[(5-phosphoribosylamino)methylideneamino]imidazole-4-carboxamide isomerase (EC 5.3.1.16). Genes: hisA (E8M12_14375, A0A4U1B2B2)
  1-(5-phospho-beta-D-ribosyl)-5-[(5-phospho-beta-D-ribosylamino)methylideneamino]imidazole-4-carboxamide = 5-[(5-phospho-1-deoxy-D-ribulos-1-ylimino)methylamino]-1-(5-phospho-beta-D-ribosyl)imidazole-4-carboxamide [RHEA:15469]
Step 5 of 9: imidazole glycerol-phosphate synthase (EC 4.3.2.10). Genes: hisF (E8M12_14370, A0A4U1B2U6)
  5-[(5-phospho-1-deoxy-D-ribulos-1-ylimino)methylamino]-1-(5-phospho-beta-D-ribosyl)imidazole-4-carboxamide + L-glutamine = D-erythro-1-(imidazol-4-yl)glycerol 3-phosphate + 5-amino-1-(5-phospho-beta-D-ribosyl)imidazole-4-carboxamide + L-glutamate + H(+) [RHEA:24793]
Step 5 of 9: imidazole glycerol-phosphate synthase (EC 4.3.2.10); glutaminase (EC 3.5.1.2). Genes: hisH (E8M12_14380, A0A4U1B243)
  5-[(5-phospho-1-deoxy-D-ribulos-1-ylimino)methylamino]-1-(5-phospho-beta-D-ribosyl)imidazole-4-carboxamide + L-glutamine = D-erythro-1-(imidazol-4-yl)glycerol 3-phosphate + 5-amino-1-(5-phospho-beta-D-ribosyl)imidazole-4-carboxamide + L-glutamate + H(+) [RHEA:24793]
  L-glutamine + H2O = L-glutamate + NH4(+) [RHEA:15889]
Step 6 of 9: imidazoleglycerol-phosphate dehydratase (EC 4.2.1.19); histidinol-phosphatase (EC 3.1.3.15). Genes: hisB (E8M12_14385, A0A4U1B325)
  D-erythro-1-(imidazol-4-yl)glycerol 3-phosphate = 3-(imidazol-4-yl)-2-oxopropyl phosphate + H2O [RHEA:11040]
  L-histidinol phosphate + H2O = L-histidinol + phosphate [RHEA:14465]
Step 7 of 9: histidinol-phosphate transaminase (EC 2.6.1.9). Genes: hisC (E8M12_14390, A0A4U1B3D4)
  L-histidinol phosphate + 2-oxoglutarate = 3-(imidazol-4-yl)-2-oxopropyl phosphate + L-glutamate [RHEA:23744]
Step 9 of 9: histidinol dehydrogenase (EC 1.1.1.23). Genes: hisD (E8M12_14395, A0A4U1B254)
  L-histidinol + 2 NAD(+) + H2O = L-histidine + 2 NADH + 3 H(+) [RHEA:20641]

Pathway: L-histidine biosynthesis (amino-acid biosynthesis) in Thalassotalea mangrovi.
